Organism: Guillardia theta CCMP2712. Proteins placed by automatic annotation (unreviewed entries).

Member: tRNA (guanine(46)-N(7))-methyltransferase (EC 2.1.1.33). Genes: GUITHDRAFT_151494 (L1JLR0)
  guanosine(46) in tRNA + S-adenosyl-L-methionine = N(7)-methylguanosine(46) in tRNA + S-adenosyl-L-homocysteine [RHEA:42708]
Other members. Genes: GUITHDRAFT_99147 (L1K448)

Pathway: N(7)-methylguanine-tRNA biosynthesis (trna modification) in Guillardia theta CCMP2712.
